Organism: Roseateles asaccharophilus. Proteins placed by automatic annotation (unreviewed entries).

Member: thymidylate synthase (EC 2.1.1.45). Genes: thyA (DFR39_104125, A0A4V3CJH4)
  dUMP + (6R)-5,10-methylene-5,6,7,8-tetrahydrofolate = 7,8-dihydrofolate + dTMP [RHEA:12104]

Pathway: dTTP biosynthesis (pyrimidine metabolism) in Roseateles asaccharophilus.
